Organism: Brassica rapa
Source: PlantRegMap (part 1 of 3)

Genes with the motif in their promoter (4767):
LOC103249148, LOC103249152, LOC103249155, LOC103249159, LOC103827501, LOC103827516, LOC103827518, LOC103827533, LOC103827535, LOC103827546, LOC103827570, LOC103827583, LOC103827590, LOC103827600, LOC103827602, LOC103827614, LOC103827618, LOC103827621, LOC103827633, LOC103827673, LOC103827677, LOC103827695, LOC103827710, LOC103827716, LOC103827719,
LOC103827727, LOC103827730, LOC103827732, LOC103827754, LOC103827757, LOC103827773, LOC103827784, LOC103827799, LOC103827800, LOC103827801, LOC103827816, LOC103827824, LOC103827836, LOC103827840, LOC103827845, LOC103827856, LOC103827859, LOC103827871, LOC103827913, LOC103827917, LOC103827924, LOC103827939, LOC103827949, LOC103827976, LOC103827977,
LOC103827979, LOC103827983, LOC103827989, LOC103827996, LOC103828000, LOC103828005, LOC103828006, LOC103828012, LOC103828016, LOC103828021, LOC103828022, LOC103828052, LOC103828060, LOC103828073, LOC103828087, LOC103828105, LOC103828140, LOC103828154, LOC103828164, LOC103828175, LOC103828176, LOC103828181, LOC103828189, LOC103828207, LOC103828208,
LOC103828213, LOC103828215, LOC103828223, LOC103828225, LOC103828238, LOC103828240, LOC103828253, LOC103828254, LOC103828262, LOC103828269, LOC103828270, LOC103828281, LOC103828286, LOC103828303, LOC103828308, LOC103828309, LOC103828316, LOC103828347, LOC103828354, LOC103828359, LOC103828371, LOC103828380, LOC103828386, LOC103828396, LOC103828413,
LOC103828436, LOC103828437, LOC103828442, LOC103828459, LOC103828466, LOC103828467, LOC103828497, LOC103828507, LOC103828509, LOC103828522, LOC103828538, LOC103828541, LOC103828542, LOC103828563, LOC103828577, LOC103828587, LOC103828609, LOC103828625, LOC103828629, LOC103828632, LOC103828635, LOC103828642, LOC103828643, LOC103828651, LOC103828664,
LOC103828688, LOC103828692, LOC103828696, LOC103828706, LOC103828707, LOC103828708, LOC103828709, LOC103828730, LOC103828737, LOC103828742, LOC103828757, LOC103828758, LOC103828769, LOC103828771, LOC103828772, LOC103828774, LOC103828781, LOC103828784, LOC103828788, LOC103828792, LOC103828808, LOC103828810, LOC103828817, LOC103828819, LOC103828822,
LOC103828837, LOC103828868, LOC103828871, LOC103828909, LOC103828915, LOC103828920, LOC103828939, LOC103828944, LOC103828947, LOC103828950, LOC103828951, LOC103828965, LOC103828972, LOC103829000, LOC103829003, LOC103829008, LOC103829019, LOC103829027, LOC103829044, LOC103829072, LOC103829086, LOC103829104, LOC103829106, LOC103829108, LOC103829117,
LOC103829119, LOC103829121, LOC103829129, LOC103829140, LOC103829160, LOC103829162, LOC103829163, LOC103829182, LOC103829193, LOC103829205, LOC103829207, LOC103829216, LOC103829217, LOC103829225, LOC103829236, LOC103829286, LOC103829306, LOC103829318, LOC103829326, LOC103829366, LOC103829382, LOC103829383, LOC103829416, LOC103829422, LOC103829436,
LOC103829437, LOC103829446, LOC103829486, LOC103829490, LOC103829491, LOC103829492, LOC103829504, LOC103829510, LOC103829524, LOC103829546, LOC103829556, LOC103829577, LOC103829598, LOC103829600, LOC103829603, LOC103829606, LOC103829625, LOC103829633, LOC103829641, LOC103829647, LOC103829672, LOC103829678, LOC103829687, LOC103829701, LOC103829702,
LOC103829712, LOC103829746, LOC103829757, LOC103829764, LOC103829791, LOC103829823, LOC103829834, LOC103829849, LOC103829862, LOC103829884, LOC103829899, LOC103829930, LOC103829972, LOC103829975, LOC103829988, LOC103829996, LOC103830002, LOC103830003, LOC103830016, LOC103830023, LOC103830025, LOC103830045, LOC103830052, LOC103830056, LOC103830060,
LOC103830062, LOC103830085, LOC103830094, LOC103830095, LOC103830114, LOC103830116, LOC103830121, LOC103830122, LOC103830123, LOC103830124, LOC103830158, LOC103830163, LOC103830167, LOC103830179, LOC103830195, LOC103830197, LOC103830203, LOC103830204, LOC103830210, LOC103830240, LOC103830245, LOC103830252, LOC103830274, LOC103830282, LOC103830285,
LOC103830316, LOC103830347, LOC103830374, LOC103830384, LOC103830385, LOC103830390, LOC103830401, LOC103830402, LOC103830415, LOC103830431, LOC103830438, LOC103830447, LOC103830452, LOC103830453, LOC103830459, LOC103830466, LOC103830489, LOC103830503, LOC103830519, LOC103830523, LOC103830526, LOC103830536, LOC103830554, LOC103830563, LOC103830576,
LOC103830580, LOC103830598, LOC103830601, LOC103830605, LOC103830621, LOC103830624, LOC103830642, LOC103830647, LOC103830655, LOC103830656, LOC103830657, LOC103830680, LOC103830695, LOC103830705, LOC103830721, LOC103830726, LOC103830739, LOC103830740, LOC103830750, LOC103830751, LOC103830753, LOC103830757, LOC103830760, LOC103830762, LOC103830772,
LOC103830802, LOC103830807, LOC103830810, LOC103830830, LOC103830869, LOC103830877, LOC103830878, LOC103830885, LOC103830898, LOC103830904, LOC103830905, LOC103830911, LOC103830931, LOC103830936, LOC103830939, LOC103830947, LOC103830949, LOC103830969, LOC103830972, LOC103830981, LOC103831022, LOC103831029, LOC103831030, LOC103831038, LOC103831048,
LOC103831050, LOC103831054, LOC103831062, LOC103831063, LOC103831064, LOC103831072, LOC103831073, LOC103831074, LOC103831080, LOC103831081, LOC103831082, LOC103831085, LOC103831088, LOC103831093, LOC103831098, LOC103831104, LOC103831106, LOC103831107, LOC103831117, LOC103831140, LOC103831146, LOC103831148, LOC103831159, LOC103831161, LOC103831163,
LOC103831173, LOC103831174, LOC103831177, LOC103831178, LOC103831185, LOC103831191, LOC103831196, LOC103831202, LOC103831209, LOC103831210, LOC103831217, LOC103831218, LOC103831220, LOC103831226, LOC103831238, LOC103831254, LOC103831257, LOC103831262, LOC103831264, LOC103831274, LOC103831277, LOC103831280, LOC103831293, LOC103831298, LOC103831311,
LOC103831318, LOC103831324, LOC103831329, LOC103831332, LOC103831339, LOC103831357, LOC103831363, LOC103831366, LOC103831368, LOC103831370, LOC103831383, LOC103831400, LOC103831411, LOC103831437, LOC103831474, LOC103831484, LOC103831514, LOC103831521, LOC103831552, LOC103831558, LOC103831560, LOC103831563, LOC103831591, LOC103831594, LOC103831595,
LOC103831601, LOC103831606, LOC103831612, LOC103831613, LOC103831621, LOC103831642, LOC103831645, LOC103831646, LOC103831656, LOC103831676, LOC103831684, LOC103831698, LOC103831699, LOC103831701, LOC103831704, LOC103831707, LOC103831721, LOC103831740, LOC103831750, LOC103831751, LOC103831763, LOC103831764, LOC103831771, LOC103831782, LOC103831783,
LOC103831802, LOC103831812, LOC103831818, LOC103831824, LOC103831825, LOC103831840, LOC103831849, LOC103831850, LOC103831857, LOC103831887, LOC103831890, LOC103831910, LOC103831911, LOC103831920, LOC103831927, LOC103831928, LOC103831948, LOC103831977, LOC103831985, LOC103831993, LOC103832068, LOC103832078, LOC103832088, LOC103832108, LOC103832114,
LOC103832127, LOC103832140, LOC103832146, LOC103832152, LOC103832154, LOC103832158, LOC103832161, LOC103832182, LOC103832196, LOC103832215, LOC103832216, LOC103832217, LOC103832231, LOC103832242, LOC103832253, LOC103832262, LOC103832266, LOC103832270, LOC103832285, LOC103832289, LOC103832296, LOC103832331, LOC103832336, LOC103832341, LOC103832342,
LOC103832346, LOC103832371, LOC103832393, LOC103832404, LOC103832405, LOC103832410, LOC103832446, LOC103832454, LOC103832455, LOC103832466, LOC103832472, LOC103832477, LOC103832482, LOC103832492, LOC103832505, LOC103832541, LOC103832543, LOC103832545, LOC103832552, LOC103832553, LOC103832560, LOC103832563, LOC103832569, LOC103832602, LOC103832615,
LOC103832621, LOC103832637, LOC103832650, LOC103832669, LOC103832677, LOC103832753, LOC103832767, LOC103832786, LOC103832787, LOC103832792, LOC103832797, LOC103832823, LOC103832826, LOC103832853, LOC103832869, LOC103832879, LOC103832890, LOC103832891, LOC103832894, LOC103832957, LOC103832964, LOC103832966, LOC103832991, LOC103833000, LOC103833004,
LOC103833006, LOC103833010, LOC103833020, LOC103833021, LOC103833022, LOC103833025, LOC103833027, LOC103833029, LOC103833035, LOC103833037, LOC103833045, LOC103833052, LOC103833061, LOC103833070, LOC103833082, LOC103833092, LOC103833120, LOC103833124, LOC103833133, LOC103833134, LOC103833136, LOC103833137, LOC103833161, LOC103833184, LOC103833195,
LOC103833198, LOC103833208, LOC103833216, LOC103833227, LOC103833290, LOC103833292, LOC103833303, LOC103833306, LOC103833309, LOC103833311, LOC103833351, LOC103833355, LOC103833357, LOC103833398, LOC103833422, LOC103833439, LOC103833452, LOC103833459, LOC103833466, LOC103833470, LOC103833484, LOC103833501, LOC103833503, LOC103833510, LOC103833514,
LOC103833533, LOC103833540, LOC103833548, LOC103833556, LOC103833559, LOC103833573, LOC103833575, LOC103833578, LOC103833599, LOC103833617, LOC103833638, LOC103833646, LOC103833662, LOC103833674, LOC103833685, LOC103833691, LOC103833695, LOC103833703, LOC103833719, LOC103833737, LOC103833740, LOC103833751, LOC103833753, LOC103833756, LOC103833758,
LOC103833762, LOC103833765, LOC103833781, LOC103833817, LOC103833818, LOC103833831, LOC103833836, LOC103833842, LOC103833854, LOC103833858, LOC103833872, LOC103833873, LOC103833893, LOC103833894, LOC103833897, LOC103833899, LOC103833913, LOC103833924, LOC103833929, LOC103833942, LOC103833966, LOC103833980, LOC103833995, LOC103833999, LOC103834000,
LOC103834002, LOC103834003, LOC103834007, LOC103834018, LOC103834028, LOC103834030, LOC103834048, LOC103834051, LOC103834053, LOC103834061, LOC103834063, LOC103834066, LOC103834077, LOC103834116, LOC103834117, LOC103834118, LOC103834125, LOC103834126, LOC103834127, LOC103834129, LOC103834137, LOC103834138, LOC103834139, LOC103834173, LOC103834197,
LOC103834200, LOC103834211, LOC103834219, LOC103834226, LOC103834240, LOC103834242, LOC103834244, LOC103834249, LOC103834263, LOC103834278, LOC103834285, LOC103834286, LOC103834294, LOC103834304, LOC103834311, LOC103834358, LOC103834370, LOC103834377, LOC103834381, LOC103834382, LOC103834383, LOC103834386, LOC103834390, LOC103834406, LOC103834425,
LOC103834430, LOC103834440, LOC103834441, LOC103834442, LOC103834445, LOC103834449, LOC103834480, LOC103834481, LOC103834482, LOC103834483, LOC103834491, LOC103834499, LOC103834507, LOC103834508, LOC103834516, LOC103834518, LOC103834540, LOC103834543, LOC103834549, LOC103834551, LOC103834553, LOC103834558, LOC103834563, LOC103834566, LOC103834574,
LOC103834581, LOC103834586, LOC103834587, LOC103834605, LOC103834641, LOC103834645, LOC103834646, LOC103834648, LOC103834663, LOC103834686, LOC103834696, LOC103834698, LOC103834703, LOC103834708, LOC103834710, LOC103834732, LOC103834750, LOC103834751, LOC103834761, LOC103834762, LOC103834765, LOC103834769, LOC103834788, LOC103834801, LOC103834813,
LOC103834826, LOC103834827, LOC103834866, LOC103834870, LOC103834872, LOC103834879, LOC103834885, LOC103834892, LOC103834894, LOC103834900, LOC103834906, LOC103834917, LOC103834918, LOC103834926, LOC103834942, LOC103834950, LOC103834956, LOC103834972, LOC103834977, LOC103834982, LOC103834995, LOC103835014, LOC103835018, LOC103835023, LOC103835044,
LOC103835046, LOC103835087, LOC103835095, LOC103835097, LOC103835117, LOC103835123, LOC103835134, LOC103835137, LOC103835152, LOC103835163, LOC103835173, LOC103835193, LOC103835195, LOC103835214, LOC103835218, LOC103835233, LOC103835243, LOC103835267, LOC103835274, LOC103835277, LOC103835283, LOC103835297, LOC103835301, LOC103835321, LOC103835323,
LOC103835341, LOC103835356, LOC103835362, LOC103835367, LOC103835368, LOC103835404, LOC103835436, LOC103835453, LOC103835455, LOC103835465, LOC103835469, LOC103835486, LOC103835489, LOC103835494, LOC103835500, LOC103835505, LOC103835530, LOC103835532, LOC103835547, LOC103835566, LOC103835573, LOC103835576, LOC103835588, LOC103835593, LOC103835595,
LOC103835598, LOC103835600, LOC103835601, LOC103835604, LOC103835617, LOC103835664, LOC103835674, LOC103835691, LOC103835706, LOC103835715, LOC103835721, LOC103835728, LOC103835734, LOC103835736, LOC103835738, LOC103835750, LOC103835755, LOC103835763, LOC103835770, LOC103835784, LOC103835798, LOC103835827, LOC103835836, LOC103835871, LOC103835872,
LOC103835920, LOC103835925, LOC103835926, LOC103835931, LOC103835932, LOC103835942, LOC103835943, LOC103835944, LOC103835959, LOC103835968, LOC103835980, LOC103835981, LOC103835994, LOC103835996, LOC103835998, LOC103835999, LOC103836032, LOC103836042, LOC103836065, LOC103836068, LOC103836086, LOC103836090, LOC103836103, LOC103836113, LOC103836154,
LOC103836174, LOC103836198, LOC103836202, LOC103836205, LOC103836245, LOC103836250, LOC103836276, LOC103836295, LOC103836305, LOC103836307, LOC103836310, LOC103836320, LOC103836324, LOC103836331, LOC103836353, LOC103836355, LOC103836360, LOC103836361, LOC103836367, LOC103836375, LOC103836396, LOC103836402, LOC103836404, LOC103836409, LOC103836427,
LOC103836436, LOC103836437, LOC103836438, LOC103836441, LOC103836447, LOC103836450, LOC103836453, LOC103836464, LOC103836490, LOC103836492, LOC103836499, LOC103836509, LOC103836510, LOC103836515, LOC103836524, LOC103836534, LOC103836552, LOC103836554, LOC103836555, LOC103836578, LOC103836591, LOC103836604, LOC103836605, LOC103836607, LOC103836608,
LOC103836618, LOC103836620, LOC103836642, LOC103836643, LOC103836646, LOC103836657, LOC103836666, LOC103836679, LOC103836691, LOC103836692, LOC103836711, LOC103836731, LOC103836759, LOC103836806, LOC103836829, LOC103836884, LOC103836904, LOC103836906, LOC103836921, LOC103836945, LOC103836965, LOC103837003, LOC103837018, LOC103837030, LOC103837040,
LOC103837080, LOC103837088, LOC103837100, LOC103837104, LOC103837119, LOC103837126, LOC103837162, LOC103837174, LOC103837175, LOC103837176, LOC103837182, LOC103837211, LOC103837223, LOC103837240, LOC103837246, LOC103837257, LOC103837258, LOC103837259, LOC103837267, LOC103837273, LOC103837278, LOC103837288, LOC103837301, LOC103837308, LOC103837310,
LOC103837312, LOC103837332, LOC103837344, LOC103837346, LOC103837356, LOC103837369, LOC103837370, LOC103837372, LOC103837387, LOC103837408, LOC103837412, LOC103837461, LOC103837463, LOC103837475, LOC103837491, LOC103837496, LOC103837508, LOC103837532, LOC103837550, LOC103837560, LOC103837588, LOC103837596, LOC103837600, LOC103837606, LOC103837637,
LOC103837642, LOC103837652, LOC103837674, LOC103837675, LOC103837688, LOC103837700, LOC103837701, LOC103837715, LOC103837769, LOC103837770, LOC103837791, LOC103837800, LOC103837803, LOC103837809, LOC103837815, LOC103837842, LOC103837847, LOC103837881, LOC103837888, LOC103837889, LOC103837902, LOC103837909, LOC103837913, LOC103837944, LOC103837951,
LOC103837959, LOC103837978, LOC103837997, LOC103837998, LOC103838002, LOC103838005, LOC103838011, LOC103838035, LOC103838051, LOC103838081, LOC103838084, LOC103838105, LOC103838107, LOC103838109, LOC103838115, LOC103838116, LOC103838120, LOC103838134, LOC103838137, LOC103838138, LOC103838141, LOC103838144, LOC103838152, LOC103838156, LOC103838165,
LOC103838167, LOC103838193, LOC103838198, LOC103838215, LOC103838216, LOC103838220, LOC103838227, LOC103838229, LOC103838238, LOC103838240, LOC103838250, LOC103838254, LOC103838263, LOC103838268, LOC103838275, LOC103838277, LOC103838279, LOC103838289, LOC103838307, LOC103838316, LOC103838317, LOC103838319, LOC103838321, LOC103838341, LOC103838348,
LOC103838352, LOC103838358, LOC103838359, LOC103838371, LOC103838374, LOC103838390, LOC103838400, LOC103838405, LOC103838406, LOC103838408, LOC103838414, LOC103838415, LOC103838417, LOC103838428, LOC103838430, LOC103838434, LOC103838435, LOC103838464, LOC103838476, LOC103838489, LOC103838499, LOC103838502, LOC103838510, LOC103838512, LOC103838513,
LOC103838517, LOC103838542, LOC103838546, LOC103838565, LOC103838567, LOC103838569, LOC103838571, LOC103838583, LOC103838584, LOC103838587, LOC103838615, LOC103838620, LOC103838633, LOC103838642, LOC103838660, LOC103838668, LOC103838692, LOC103838708, LOC103838710, LOC103838716, LOC103838730, LOC103838736, LOC103838737, LOC103838781, LOC103838830,
LOC103838857, LOC103838860, LOC103838885, LOC103838894, LOC103838919, LOC103838930, LOC103838952, LOC103838953, LOC103838954, LOC103838978, LOC103838994, LOC103839019, LOC103839028, LOC103839033, LOC103839038, LOC103839042, LOC103839044, LOC103839047, LOC103839053, LOC103839059, LOC103839060, LOC103839069, LOC103839078, LOC103839100, LOC103839101,
LOC103839112, LOC103839114, LOC103839121, LOC103839129, LOC103839141, LOC103839152, LOC103839153, LOC103839156, LOC103839171, LOC103839200, LOC103839205, LOC103839213, LOC103839220, LOC103839221, LOC103839222, LOC103839232, LOC103839263, LOC103839269, LOC103839275, LOC103839298, LOC103839317, LOC103839330, LOC103839333, LOC103839334, LOC103839345,
LOC103839347, LOC103839356, LOC103839358, LOC103839381, LOC103839385, LOC103839398, LOC103839401, LOC103839404, LOC103839445, LOC103839450, LOC103839463, LOC103839467, LOC103839495, LOC103839501, LOC103839522, LOC103839527, LOC103839532, LOC103839540, LOC103839571, LOC103839576, LOC103839583, LOC103839584, LOC103839593, LOC103839594, LOC103839601,
LOC103839604, LOC103839608, LOC103839615, LOC103839625, LOC103839628, LOC103839646, LOC103839656, LOC103839670, LOC103839681, LOC103839725, LOC103839726, LOC103839728, LOC103839733, LOC103839745, LOC103839751, LOC103839752, LOC103839756, LOC103839766, LOC103839769, LOC103839774, LOC103839793, LOC103839803, LOC103839817, LOC103839821, LOC103839824,
LOC103839828, LOC103839830, LOC103839833, LOC103839852, LOC103839854, LOC103839856, LOC103839865, LOC103839867, LOC103839869, LOC103839885, LOC103839890, LOC103839902, LOC103839906, LOC103839910, LOC103839914, LOC103839917, LOC103839935, LOC103839967, LOC103839969, LOC103839975, LOC103839980, LOC103839998, LOC103840003, LOC103840006, LOC103840008,
LOC103840015, LOC103840022, LOC103840023, LOC103840034, LOC103840037, LOC103840042, LOC103840049, LOC103840072, LOC103840074, LOC103840076, LOC103840108, LOC103840114, LOC103840122, LOC103840132, LOC103840136, LOC103840139, LOC103840153, LOC103840164, LOC103840187, LOC103840212, LOC103840219, LOC103840225, LOC103840230, LOC103840235, LOC103840240,
LOC103840248, LOC103840254, LOC103840271, LOC103840272, LOC103840276, LOC103840289, LOC103840290, LOC103840300, LOC103840317, LOC103840320, LOC103840329, LOC103840338, LOC103840340, LOC103840341, LOC103840342, LOC103840362, LOC103840369, LOC103840370, LOC103840372, LOC103840382, LOC103840393, LOC103840398, LOC103840425, LOC103840428, LOC103840431,
LOC103840437, LOC103840443, LOC103840452, LOC103840480, LOC103840482, LOC103840485, LOC103840489, LOC103840490, LOC103840494, LOC103840495, LOC103840502, LOC103840507, LOC103840515, LOC103840535, LOC103840573, LOC103840580, LOC103840581, LOC103840585, LOC103840594, LOC103840595, LOC103840638, LOC103840640, LOC103840655, LOC103840666, LOC103840672,
LOC103840674, LOC103840693, LOC103840708, LOC103840741, LOC103840747, LOC103840756, LOC103840773, LOC103840780, LOC103840783, LOC103840786, LOC103840790, LOC103840813, LOC103840817, LOC103840820, LOC103840822, LOC103840825, LOC103840834, LOC103840837, LOC103840840, LOC103840855, LOC103840863, LOC103840902, LOC103840911, LOC103840923, LOC103840934,
LOC103840936, LOC103840941, LOC103840947, LOC103840957, LOC103840972, LOC103840986, LOC103840987, LOC103840992, LOC103840997, LOC103841000, LOC103841005, LOC103841013, LOC103841054, LOC103841064, LOC103841072, LOC103841073, LOC103841075, LOC103841084, LOC103841093, LOC103841115, LOC103841118, LOC103841129, LOC103841130, LOC103841132, LOC103841140,
LOC103841158, LOC103841160, LOC103841161, LOC103841167, LOC103841170, LOC103841187, LOC103841189, LOC103841223, LOC103841229, LOC103841262, LOC103841263, LOC103841265, LOC103841280, LOC103841302, LOC103841320, LOC103841327, LOC103841336, LOC103841343, LOC103841353, LOC103841365, LOC103841383, LOC103841387, LOC103841390, LOC103841396, LOC103841398,
LOC103841403, LOC103841406, LOC103841409, LOC103841410, LOC103841411, LOC103841413, LOC103841417, LOC103841420, LOC103841462, LOC103841475, LOC103841477, LOC103841481, LOC103841491, LOC103841515, LOC103841517, LOC103841527, LOC103841529, LOC103841532, LOC103841537, LOC103841541, LOC103841544, LOC103841547, LOC103841565, LOC103841577, LOC103841580,
LOC103841582, LOC103841583, LOC103841599, LOC103841619, LOC103841627, LOC103841636, LOC103841646, LOC103841717, LOC103841726, LOC103841727, LOC103841739, LOC103841746, LOC103841760, LOC103841766, LOC103841768, LOC103841772, LOC103841781, LOC103841803, LOC103841804, LOC103841807, LOC103841809, LOC103841819, LOC103841835, LOC103841836, LOC103841841,
LOC103841843, LOC103841846, LOC103841852, LOC103841856, LOC103841873, LOC103841886, LOC103841900, LOC103841901, LOC103841907, LOC103841916, LOC103841918, LOC103841940, LOC103841981, LOC103841984, LOC103841993, LOC103842001, LOC103842012, LOC103842015, LOC103842021, LOC103842023, LOC103842039, LOC103842055, LOC103842056, LOC103842060, LOC103842072,
LOC103842080, LOC103842100, LOC103842106, LOC103842124, LOC103842138, LOC103842140, LOC103842145, LOC103842156, LOC103842163, LOC103842169, LOC103842175, LOC103842193, LOC103842195, LOC103842210, LOC103842214, LOC103842216, LOC103842219, LOC103842249, LOC103842250, LOC103842252, LOC103842266, LOC103842279, LOC103842286, LOC103842290, LOC103842291,
LOC103842292, LOC103842293, LOC103842348, LOC103842353, LOC103842361, LOC103842362, LOC103842365, LOC103842401, LOC103842404, LOC103842434, LOC103842441, LOC103842445, LOC103842455, LOC103842471, LOC103842486, LOC103842496, LOC103842518, LOC103842533, LOC103842558, LOC103842560, LOC103842576, LOC103842583, LOC103842584, LOC103842598, LOC103842610,
LOC103842611, LOC103842619, LOC103842623, LOC103842643, LOC103842646, LOC103842653, LOC103842655, LOC103842666, LOC103842680, LOC103842693, LOC103842697, LOC103842704, LOC103842735, LOC103842749, LOC103842754, LOC103842809, LOC103842860, LOC103842870, LOC103842880, LOC103842897, LOC103842905, LOC103842915, LOC103842936, LOC103842955, LOC103842958,
LOC103842961, LOC103842964, LOC103842972, LOC103842974, LOC103843014, LOC103843018, LOC103843021, LOC103843031, LOC103843049, LOC103843050, LOC103843051, LOC103843055, LOC103843061, LOC103843064, LOC103843068, LOC103843079, LOC103843081, LOC103843084, LOC103843086, LOC103843087, LOC103843104, LOC103843112, LOC103843136, LOC103843137, LOC103843145,
LOC103843149, LOC103843152, LOC103843171, LOC103843224, LOC103843241, LOC103843255, LOC103843262, LOC103843270, LOC103843273, LOC103843277, LOC103843295, LOC103843300, LOC103843315, LOC103843318, LOC103843330, LOC103843333, LOC103843348, LOC103843349, LOC103843379, LOC103843391, LOC103843393, LOC103843413, LOC103843418, LOC103843430, LOC103843453

Regulon: LOC103835295 targets
